Protein glycosylation in Gordonia oryzae

Class: Protein modification. Proteins placed by automatic annotation (unreviewed entries).

Other members. Genes: EF294_03965 (A0A3N4GU88)
